Photosystem I in Hydrogenovibrio crunogenus SP-41

Genome GCF_004786015.1 (Gammaproteobacteria); 1 of 17 orthologous groups present.

- Ycf37, Photosystem I assembly protein Ycf37, contains TPR repeats (COG5714): GHNINEIG_RS00425 (WP_135794823.1, 651 aa)
Not found in this genome: PsaA (COG5701), PsaB (COG5702), PsaC (COG5703), PsaD (COG5704), PsaE (COG5705), PsaF (COG5706), PsaI (COG5707), PsaJ (COG5708), PsaK (COG5709), PsaL (COG5710), PsaM (COG5711), Ycf4 (COG5712), Ycf3 (COG5713), Ycf33 (COG5715), LHCA5 (COG5743), PsaX (COG5745)
